Cysteine degradation

Organism: Oryza longistaminata
Source: Plant Reactome R-OLO-1119612; GO: L-cysteine catabolic process (GO:0019448)

Inferred computationally, by protein orthology, from the curated rice pathway; names of forms and residue numbers follow that pathway's proteins.

Parent pathway: Amino acid catabolism

Steps (the source gives no order; links and order are inferred where one step's product is used by another):

Reaction 1: Formation of sulfite
Reaction: S-sulfanylglutathione + H2O + O2 → sulfite(2-) + GSH
Location: mitochondrial matrix
Catalysed by: KN540422.1_FG004, sulfur dioxygenase activity (EC 1.13.11.18)
Where:
  GSH = glutathione
Leads to: step 2

Reaction 2: Conversion of sulfite to sulfate
Reaction: H2O + sulfite(2-) + O2 → H2O2 + SO4(2-)
Location: mitochondrial matrix
Catalysed by: KN539292.1_FG001, sulfite oxidase activity (EC 1.8.3.1)
Where:
  SO4(2-) = sulfate

Reaction 3: Conversion of L-Cys to L-Ala
Reaction: a protein L-cysteine + L-Cys → L-Ala + a protein-S-sulfanylcysteine
Location: mitochondrial matrix
Catalysed by: KN539442.1_FG009, cysteine desulfurase activity (EC 2.8.1.7)
Where:
  L-Cys = L-cysteine zwitterion
  L-Ala = L-alanine zwitterion

Reaction 4: Conversion of L-Cys to sulfide
Reaction: H2O + L-Cys → NH3 + S(2-) + PYR
Location: peroxisomal matrix
Catalysed by: KN538961.1_FG011, L-cysteine desulfhydrase activity (EC 4.4.1.1)
Where:
  S(2-) = sulfide(2-)
  PYR = pyruvate

Reaction 5: Conversion of L-Cys to sulfide
Reaction: H2O + L-Cys → NH3 + PYR + S(2-)
Location: cytosol
Catalysed by: KN538961.1_FG002, L-cysteine desulfhydrase activity (EC 4.4.1.1)

Reaction 6: Conversion of 3-mercaptopyruvate to pyruvate
Reaction: 3MPYR + HCN → HSCN + PYR
Location: mitochondrial matrix
Catalysed by: KN540285.1_FG004 [cytosol], 3-mercaptopyruvate sulfurtransferase activity (EC 2.8.1.2)
Where:
  3MPYR = 3-mercaptopyruvate
  HCN = hydrogen cyanide
  HSCN = thiocyanate

Genes (6): KN538961.1_FG002, KN538961.1_FG011, KN539292.1_FG001, KN539442.1_FG009, KN540285.1_FG004, KN540422.1_FG004